Organism: Lolium perenne
Source: MapMan bin assignment (PLAZA 5.0)

Genes assigned to this bin (7):
V3.Lp_chr7_0.1G2666, V3.Lp_chr3_0G18982, V3.Lp_chr4_0G6374, V3.Lp_chr5_0G11610, V3.Lp_chr7_0.1G6394, V3.Lp_chr3_0G18984, V3.Lp_chr3_0G18978

MapMan bin: Solute transport > carrier-mediated transport > TOC superfamily > transport protein (TSUP)
Identifier: 24.2.6.2
Parent bin: Solute transport > carrier-mediated transport > TOC superfamily
